Metabolic network bigg_iJR904 of Escherichia coli (strain K12): one group of reactions.

- Inorganic diphosphatase (PPA): diphosphate + H2O => H(+) + 2 phosphate [cytoplasm]. Genes: ppa
- NAD diphosphatase (extracellular) (NADDPe): NAD(+) + H2O => AMP + 2 H(+) + beta-nicotinamide D-ribonucleotide [extracellular region]
- NAD diphosphatase (NADDP): NAD(+) + H2O => AMP + 2 H(+) + beta-nicotinamide D-ribonucleotide [cytoplasm]. Genes: ligA
- Nucleoside triphosphate pyrophosphorylase (dgtp) (NTPP1): dGTP + H2O => diphosphate + H(+) + dGMP [cytoplasm]. Genes: mazG or mutT
- Nucleoside triphosphate pyrophosphorylase (atp) (NTPP6): ATP + H2O => diphosphate + AMP + H(+) [cytoplasm]. Genes: mazG
- Phosphoribosyl-ATP pyrophosphatase (PRATPP): 1-(5-Phosphoribosyl)-ATP + H2O => diphosphate + H(+) + 1-(5-Phosphoribosyl)-AMP [cytoplasm]. Genes: hisI
- UDP-sugar hydrolase (USHD): UDP-2-N,3-O-bis[(3R)-3-hydroxytetradecanoyl]-alpha-D-glucosamine + H2O => UMP + 2 H(+) + 2-N,3-O-bis[(3R)-3-hydroxytetradecanoyl]-alpha-D-glucosaminyl 1-phosphate [cytoplasm]. Genes: ushA
- Dihydroneopterin monophosphate dephosphorylase (DNMPPA): 7,8-dihydroneopterin 3'-phosphate + H2O => a 7,8-dihydroneopterin + phosphate [cytoplasm]
- ATP maintenance requirement (ATPM): ATP + H2O => ADP + H(+) + phosphate [cytoplasm]
- Gp4G hydrolase (GP4GH): P(1),P(4)-bis(5'-guanosyl) tetraphosphate + H2O => 2 GDP + 2 H(+) [cytoplasm]. Genes: apaH
- Nucleoside triphosphate pyrophosphorylase (gtp) (NTPP2): GTP + H2O => GMP + diphosphate + H(+) [cytoplasm]. Genes: mazG or mutT
- Nucleoside triphosphate pyrophosphorylase (ctp) (NTPP4): CTP + H2O => CMP + diphosphate + H(+) [cytoplasm]. Genes: mazG
- Nucleoside triphosphate pyrophosphorylase (utp) (NTPP8): UTP + H2O => diphosphate + UMP + H(+) [cytoplasm]. Genes: mazG
- Ap4A hydrolase (AP4AH): P(1),P(4)-bis(5'-adenosyl) tetraphosphate + H2O => 2 ADP + 2 H(+) [cytoplasm]. Genes: apaH
- Dihydroneopterin triphosphate pyrophosphatase (DNTPPA): 7,8-dihydroneopterin 3'-triphosphate + H2O => diphosphate + 7,8-dihydroneopterin 3'-phosphate + H(+) [cytoplasm]. Genes: mutT or nudB
- Ap5A hydrolase (AP5AH): P(1),P(5)-bis(5'-adenosyl) pentaphosphate + H2O => ADP + ATP + 2 H(+) [cytoplasm]. Genes: apaH
- Nucleoside triphosphate pyrophosphorylase (datp) (NTPP5): dATP + H2O => diphosphate + H(+) + dAMP [cytoplasm]. Genes: mazG
- Nucleoside triphosphate pyrophosphorylase (dctp) (NTPP3): dCTP + H2O => diphosphate + H(+) + dCMP [cytoplasm]. Genes: mazG
- Nucleoside triphosphate pyrophosphorylase (dttp) (NTPP7): dTTP + H2O => diphosphate + H(+) + dTMP [cytoplasm]. Genes: mazG
- DUTP diphosphatase (DUTPDP): dUTP + H2O => diphosphate + H(+) + dUMP [cytoplasm]. Genes: dut

Group: Hydrolases: acting on acid anhydrides (EC 3.6)
